EMBL GEMs Rhodococcus fascians A44A A44a: Butanoate metabolism
Organism: Rhodococcus fascians A44A A44a
5 reactions and 7 genes.
The model file names no subsystems; reactions are grouped by the subsystem or pathway that their identifiers have in BiGG, VMH, KEGG or MetaCyc, so a group may be only a fragment of its pathway.

1. 4-hydroxybutanoyl-CoA dehydratase (4HBCOAH)
   4-Hydroxybutanoyl-CoA => H2O + Vinylacetyl-CoA  (cytosol)
   Genes: WP_037181194.1

2. R R  butanediol dehydrogenase (BTDD_RR), EC 1.1.1.4
   NAD+ + R R 2 3 Butanediol <=> H+ + NADH + R Acetoin  (cytosol)
   Genes: WP_037159502.1 or WP_037183099.1

3. Acetoin dehydrogenase (ACTD), EC 1.1.1.303
   NAD+ + R Acetoin => H+ + NADH + Diacetyl  (cytosol)
   Genes: WP_037183097.1

4. Acetoin dehydrogenase (ACTDa)
   NADP+ + R Acetoin => H+ + NADPH + Diacetyl  (cytosol)
   Genes: WP_037183097.1

5. HCO3 equilibration reaction (HCO3E), EC 4.2.1.1
   CO2 + H2O <=> H+ + Bicarbonate  (cytosol)
   Genes: WP_019663078.1 or WP_019666039.1 or WP_033189499.1 (can also be spontaneous)